UDP-alpha-D-glucuronate biosynthesis in Cryptosporidium muris RN66

Class: Nucleotide-sugar biosynthesis. Proteins placed by automatic annotation (unreviewed entries).

Sub-pathway: UDP-alpha-D-glucuronate from UDP-alpha-D-glucose
Step 1 of 1: UDP-glucose 6-dehydrogenase (EC 1.1.1.22). Genes: CMU_024830 (B6AAS5)
  UDP-alpha-D-glucose + 2 NAD(+) + H2O = UDP-alpha-D-glucuronate + 2 NADH + 3 H(+) [RHEA:23596]
